5-phospho-alpha-D-ribose 1-diphosphate biosynthesis in Amycolatopsis lurida NRRL 2430

Class: Metabolic intermediate biosynthesis. Proteins placed by automatic annotation (unreviewed entries).

Sub-pathway: 5-phospho-alpha-D-ribose 1-diphosphate from D-ribose 5-phosphate (route I)
Step 1 of 1: ribose-phosphate diphosphokinase (EC 2.7.6.1). Genes: prs (BB31_03465, A0A2P2G1B2)
  D-ribose 5-phosphate + ATP = 5-phospho-alpha-D-ribose 1-diphosphate + AMP + H(+) [RHEA:15609]
